# RNA processing > RNA export > TREX/THO ribonucleoparticle (RNP) trafficking complex > mRNA export adaptor activities > UAP56-associated factor (UIEF)

Organism: Cucumis sativus
Source: MapMan bin assignment (MapMan store resource 536)

Genes assigned to this bin (1):
- csav3_4g006640

Identifier: 16.3.2.2.2
Parent bin: RNA processing > RNA export > TREX/THO ribonucleoparticle (RNP) trafficking complex > mRNA export adaptor activities
